Gluconeogenesis in Atlanticothrix silvestris CENA357

Class: Carbohydrate biosynthesis. Proteins placed by automatic annotation (unreviewed entries).

Member: pyruvate, water dikinase (EC 2.7.9.2). Genes: I8751_24195 (A0A8J7HHY8), ppsA (I8751_24545, A0A8J7HM43)
  pyruvate + ATP + H2O = phosphoenolpyruvate + AMP + phosphate + 2 H(+) [RHEA:11364]
Member: glucose-6-phosphate isomerase (EC 5.3.1.9). Genes: pgi (I8751_23040, A0A8J7L7J3)
  alpha-D-glucose 6-phosphate = beta-D-fructose 6-phosphate [RHEA:11816]
Member: triose-phosphate isomerase (EC 5.3.1.1). Genes: tpiA (I8751_08455, A0A8J7HG34)
  D-glyceraldehyde 3-phosphate = dihydroxyacetone phosphate [RHEA:18585]
